# Ascorbate and aldarate metabolism - Methanococcoides orientis
KEGG pathway melo00053
Organism: Methanococcoides orientis (Prokaryotes > Archaea > Methanobacteriota > Methanococcoides)
The steps and any description are KEGG's general ones. This genome's genes are matched to them by orthology.
Class: Metabolism > Carbohydrate metabolism

[Reactions]
- UDP-glucose => UDP-glucuronate. UDP-glucose + H2O + 2 NAD+ <=> UDP-glucuronate + 2 NADH + 2 H+ (R00286, EC 1.1.1.22). Catalysed by UDPglucose 6-dehydrogenase: J7W08_10320.
- D-Glucuronolactone <=> D-Glucarate. D-Glucuronolactone + NAD+ + 2 H2O <=> D-Glucarate + NADH + H+ (R02957, EC 1.2.1.3). Catalysed by aldehyde dehydrogenase (NAD+): J7W08_04575.
- 2,5-Dioxopentanoate <=> 2-Oxoglutarate. 2,5-Dioxopentanoate + NADP+ + H2O <=> 2-Oxoglutarate + NADPH + H+ (R00264, EC 1.2.1.3). Catalysed by aldehyde dehydrogenase (NAD+): J7W08_04575.
- 5-Dehydro-4-deoxy-D-glucarate <=> 2-Hydroxy-3-oxopropanoate + Pyruvate. 5-Dehydro-4-deoxy-D-glucarate <=> Pyruvate + 2-Hydroxy-3-oxopropanoate (R02754, EC 4.1.2.20). Catalysed by 2-dehydro-3-deoxyglucarate aldolase: J7W08_09455.
- 2-Hydroxy-3-oxopropanoate + Pyruvate <=> 2-Dehydro-3-deoxy-D-glucarate (R03277, EC 4.1.2.20). Catalysed by 2-dehydro-3-deoxyglucarate aldolase: J7W08_09455.
